Purine nucleoside salvage in Blastococcus saxobsidens

Class: Purine metabolism. Proteins placed by automatic annotation (unreviewed entries).

Member: purine-nucleoside phosphorylase (EC 2.4.2.1). Genes: BKA19_2798 (A0A4Q7Y9P1)
  a purine 2'-deoxy-D-ribonucleoside + phosphate = a purine nucleobase + 2-deoxy-alpha-D-ribose 1-phosphate [RHEA:36431]
